PRPP biosynthesis I

Organism: Glycine soja
Source: Plant Reactome R-GSO-1119278

Inferred computationally, by protein orthology, from the curated rice pathway; names of forms and residue numbers follow that pathway's proteins.

Part of: Nucleotide metabolism

Steps:

1. ribose-phosphate diphosphokinase
Inputs: ATP + R5P
Outputs: AMP + PRPP
Location: cytosol
Enzyme or catalyst: ribose phosphate diphosphokinase, ribose phosphate diphosphokinase activity (EC 2.7.6.1)
Where:
  R5P = D-ribofuranose 5-phosphate(2-)
  PRPP = 5-O-phosphonato-alpha-D-ribofuranosyl diphosphate(5-)
  ribose phosphate diphosphokinase = any of Homologues of phosphoribosyl transferase (LOC_OS01G52530.1), Homologues of phosphoribosyl transferase (LOC_OS02G03540.1), Homologues of phosphoribosyl transferase (LOC_OS02G48390.1)
  Homologues of phosphoribosyl transferase (LOC_OS01G52530.1) = any of LOC114380564, LOC114409603
  Homologues of phosphoribosyl transferase (LOC_OS02G03540.1) = any of LOC114406434, LOC114418837
  Homologues of phosphoribosyl transferase (LOC_OS02G48390.1) = any of LOC114394734, LOC114423358

Participating genes (6): LOC114380564, LOC114394734, LOC114406434, LOC114409603, LOC114418837, LOC114423358